Purine metabolism in Streptomyces guanduensis CGMCC 4 2022
Subsystem of EMBL GEMs Streptomyces guanduensis CGMCC 4 2022, a genome-scale metabolic model of Streptomyces guanduensis CGMCC 4 2022. It holds 3 reactions and 1 gene.
The model file names no subsystems; reactions are grouped by the subsystem or pathway that their identifiers have in BiGG, VMH, KEGG or MetaCyc, so a group may be only a fragment of its pathway.

reaction | equation | compartment | EC | gene rule | PMID
Allantoin transport in via proton symport | Allantoin [extracellular space] + H+ [extracellular space] ⇌ Allantoin [cytosol] + H+ [cytosol] | several | - | - | -
Deoxyadenosine kinase | ATP + Deoxyadenosine → ADP + DAMP + H+ | cytosol | 2.7.1.76 | - | -
Nucleoside diphosphate kinase  ATPIDP | ATP + IDP → ADP + ITP | cytosol | 2.7.4.6 | WP_093785420.1 | -